One subsystem of EMBL GEMs Mycoplasma yeatsii GM274B, a genome-scale metabolic model of Mycoplasma yeatsii GM274B: 4 reactions and 1 gene.
The model file names no subsystems; reactions are grouped by the subsystem or pathway that their identifiers have in BiGG, VMH, KEGG or MetaCyc, so a group may be only a fragment of its pathway.

reaction | equation | compartment | EC | gene rule | PMID
Ornithine transacetylase | N2-Acetyl-L-ornithine + L-Glutamate <-> N-Acetyl-L-glutamate + L Ornithine | cytosol | 2.3.1.35 | - | -
Ornithine carbamoyltransferase | Carbamoyl phosphate + L Ornithine <-> L-Citrulline + H+ + Phosphate | cytosol | 2.1.3.3 | - | -
L methionine R oxide reductase  trdrd | Reduced thioredoxin + L methionine R oxide -> H2O + L-Methionine + Oxidized thioredoxin | cytosol | - | WP_042733099.1 | -
L methionine R oxide  H2O2 | Hydrogen peroxide + L-Methionine -> H2O + L methionine R oxide | cytosol | - | WP_042733099.1 | -

Subsystem: Amino acids and related molecules